FoF1-type ATP synthase in Sedimentibacter zth1

Genome GCF_017352195.1 (Tissierellia); 8 of 12 orthologous groups present.

- AtpA, FoF1-type ATP synthase, alpha subunit (COG0056; EC 7.1.2.2): JYG23_RS10130 (WP_207235560.1, 501 aa)
- AtpD, FoF1-type ATP synthase, beta subunit (COG0055; EC 7.1.2.2): JYG23_RS10120 (WP_207235558.1, 468 aa)
- AtpG, FoF1-type ATP synthase, gamma subunit (COG0224; EC 7.1.2.2): JYG23_RS10125 (WP_207235559.1, 288 aa)
- AtpH, FoF1-type ATP synthase, delta subunit (COG0712; EC 7.1.2.2): JYG23_RS10135 (WP_207235561.1, 180 aa)
- AtpC, FoF1-type ATP synthase, epsilon subunit (COG0355; EC 7.1.2.2): JYG23_RS10115 (WP_207235557.1, 135 aa)
- AtpB, FoF1-type ATP synthase, membrane subunit a (COG0356; EC 7.1.2.2): JYG23_RS10150 (WP_207235563.1, 239 aa)
- AtpF, FoF1-type ATP synthase, membrane subunit b or b' (COG0711; EC 7.1.2.2): JYG23_RS10140 (WP_207235562.1, 170 aa)
- AtpE, FoF1-type ATP synthase, membrane subunit c/Archaeal/vacuolar-type H+-ATPase, subunit K (COG0636; EC 7.1.2.2): JYG23_RS10145 (WP_207238002.1, 89 aa)
Not found in this genome: AtpI (COG3312), AtpZ (COG5336), Atp1 (COG5756), AtpR (COG5757)
